Lysine biosynthesis in Phytobacter MRY16-398

Genome GCF_003925915.1 (Gammaproteobacteria); 11 of 12 orthologous groups present.

- MetL1, Aspartate kinase (COG0527; EC 2.7.2.4): MRY16398_RS14490 (WP_039079002.1, 453 aa), MRY16398_RS24625 (WP_039078273.1, 820 aa), MRY16398_RS27170 (WP_071194369.1, 453 aa), MRY16398_RS28170 (WP_039077292.1, 810 aa)
  L-aspartate + ATP = 4-phospho-L-aspartate + ADP
- Asd, Aspartate-semialdehyde dehydrogenase (COG0136; EC 1.2.1.11): MRY16398_RS01830 (WP_041851356.1, 368 aa), MRY16398_RS08060 (WP_071196201.1, 337 aa)
  L-aspartate 4-semialdehyde + phosphate + NADP(+) = 4-phospho-L-aspartate + NADPH + H(+)
- DapA, 4-hydroxy-tetrahydrodipicolinate synthase (COG0329; EC 4.3.3.7): MRY16398_RS00345 (WP_110296012.1, 301 aa), MRY16398_RS02815 (WP_071194430.1, 300 aa), MRY16398_RS07300 (WP_039079707.1, 292 aa), MRY16398_RS14000 (WP_125124618.1, 294 aa), MRY16398_RS28335 (WP_039077319.1, 298 aa), MRY16398_RS28415 (WP_039077334.1, 307 aa)
  L-aspartate 4-semialdehyde + pyruvate = (2S,4S)-4-hydroxy-2,3,4,5-tetrahydrodipicolinate + H2O + H(+)
- DapB, 4-hydroxy-tetrahydrodipicolinate reductase (COG0289; EC 1.17.1.8): MRY16398_RS24450 (WP_125125352.1, 273 aa)
  (1) (S)-2,3,4,5-tetrahydrodipicolinate + NAD(+) + H2O = (2S,4S)-4-hydroxy-2,3,4,5-tetrahydrodipicolinate + NADH + H(+). (2) (S)-2,3,4,5-tetrahydrodipicolinate + NADP(+) + H2O = (2S,4S)-4-hydroxy-2,3,4,5-tetrahydrodipicolinate + NADPH + H(+)
- DapD, Tetrahydrodipicolinate N-succinyltransferase (COG2171; EC 2.3.1.117): MRY16398_RS23650 (WP_039078429.1, 274 aa)
  (S)-2,3,4,5-tetrahydrodipicolinate + succinyl-CoA + H2O = (S)-2-succinylamino-6-oxoheptanedioate + CoA
- AbgB, N-acetyldiaminopimelate deacetylase (COG1473; EC 3.5.1.47): MRY16398_RS14910 (WP_125124703.1, 373 aa), MRY16398_RS19350 (WP_079496807.1, 387 aa)
  N-acetyl-(2S,6S)-2,6-diaminopimelate + H2O = (2S,6S)-2,6-diaminopimelate + acetate
- DapF, Diaminopimelate epimerase (COG0253; EC 5.1.1.7): MRY16398_RS27755 (WP_039077031.1, 274 aa)
  (2S,6S)-2,6-diaminopimelate = meso-2,6-diaminopimelate
- LysA, Diaminopimelate decarboxylase (COG0019; EC 4.1.1.20): MRY16398_RS04925 (WP_125123921.1, 420 aa)
  meso-2,6-diaminopimelate + H(+) = L-lysine + CO2
- ARO8, 2-aminoadipate aminotransferase (COG1167; EC 2.6.1.39): MRY16398_RS01710 (WP_125123767.1, 506 aa), MRY16398_RS03405 (WP_079497073.1, 394 aa), MRY16398_RS05400 (WP_232034378.1, 479 aa), MRY16398_RS14085 (WP_125124624.1, 465 aa), MRY16398_RS14355 (WP_125124654.1, 444 aa), MRY16398_RS15050 (WP_039079105.1, 469 aa), MRY16398_RS16020 (WP_125124777.1, 431 aa), MRY16398_RS16045 (WP_125124780.1, 154 aa), MRY16398_RS16755 (WP_125124848.1, 492 aa), MRY16398_RS21355 (WP_125125137.1, 487 aa), MRY16398_RS22265 (WP_125125204.1, 481 aa), MRY16398_RS25080 (WP_039076868.1, 472 aa)
  L-2-aminoadipate + 2-oxoglutarate = 2-oxoadipate + L-glutamate
- LysX, LysW-2-aminoadipate ligase (COG0189; EC 6.3.2.43): MRY16398_RS03890 (WP_039078070.1, 408 aa), MRY16398_RS04425 (WP_125123891.1, 316 aa), MRY16398_RS19765 (WP_039078493.1, 300 aa)
  [amino-group carrier protein]-C-terminal-L-glutamate + L-2-aminoadipate + ATP = [amino-group carrier protein]-C-terminal-N-(1,4-dicarboxybutan-1-yl)-L-glutamine + ADP + phosphate + H(+)
- Lys2b, 2-aminoadipate reductase (COG3320; EC 1.2.1.31): MRY16398_RS05215 (WP_071193823.1, 369 aa)
  (1) (S)-2-amino-6-oxohexanoate + NADP(+) + H2O = L-2-aminoadipate + NADPH + 2 H(+). (2) (S)-2-amino-6-oxohexanoate + NAD(+) + H2O = L-2-aminoadipate + NADH + 2 H(+)
Not found in this genome: Saccharopine reductase (COG1748)
